Glycerol degradation via glycerol kinase pathway in Pseudoxanthobacter soli DSM 19599

Class: Polyol metabolism. Proteins placed by automatic annotation (unreviewed entries).

Sub-pathway: sn-glycerol 3-phosphate from glycerol
Step 1 of 1: glycerol kinase (EC 2.7.1.30). Genes: glpK (SAMN02745172_04076, A0A1M7ZR62)
  glycerol + ATP = sn-glycerol 3-phosphate + ADP + H(+) [RHEA:21644]
